EMBL GEMs Bacillus chagannorensis DSM 18086: Nucleotide Salvage Pathway
Organism: Bacillus chagannorensis DSM 18086
92 reactions and 58 genes.
The model file names no subsystems; reactions are grouped by the subsystem or pathway that their identifiers have in BiGG, VMH, KEGG or MetaCyc, so a group may be only a fragment of its pathway.

reaction | equation | compartment | EC | gene rule | PMID
ADK1: Adenylate kinase | AMP + ATP <=> 2 ADP | cytosol | 2.7.4.3 | WP_026696976.1 | -
ADNCYC: Adenylate cyclase | ATP => CAMP + Diphosphate | cytosol | 4.6.1.1 | WP_084406311.1 or WP_084406339.1 | -
PDE1: 3',5'-cyclic-nucleotide phosphodiesterase | CAMP + H2O => AMP + H+ | cytosol | 3.1.4.53 | WP_026698934.1 or WP_084406138.1 | -
ATPHs: ATP amine hydrolysis (spontaneous) | ATP + H+ + H2O => ITP + Ammonium | cytosol | 3.5.4.18 | none (spontaneous) | -
NTP10: Nucleoside-triphosphatase (ITP) | H2O + ITP => H+ + IDP + Phosphate | cytosol | 3.6.1.5 | WP_026696215.1 | -
NTPP9: Nucleoside triphosphate pyrophosphorylase (itp) | H2O + ITP => H+ + IMP + Diphosphate | cytosol | 3.6.1.8 | WP_026697279.1 or WP_026698423.1 | -
NTD11: 5'-nucleotidase (IMP) | H2O + IMP => Inosine + Phosphate | cytosol | 3.1.3.5 | WP_051287833.1 | -
INSH: Inosine hydrolase | H2O + Inosine => Hypoxanthine + D-Ribose | cytosol | 3.2.2.8 | WP_026697055.1 | -
HXAND: Hypoxanthine dehydrogenase | H2O + Hypoxanthine + Nicotinamide adenine dinucleotide => H+ + Nicotinamide adenine dinucleotide - reduced + Xanthine | cytosol | 1.17.1.4 | WP_026699119.1 or WP_026699120.1 or WP_026699121.1 or WP_035212513.1 | -
PUNP7: Purine-nucleoside phosphorylase (Xanthosine) | Phosphate + Xanthosine <=> Alpha-D-Ribose 1-phosphate + Xanthine | cytosol | 2.4.2.1 | WP_026696591.1 or WP_026698572.1 | -
PUNP1: Purine-nucleoside phosphorylase (Adenosine) | Adenosine + Phosphate <=> Adenine + Alpha-D-Ribose 1-phosphate | cytosol | 2.4.2.1 | WP_026696591.1 or WP_026698572.1 | -
ADD: Adenine deaminase | Adenine + H+ + H2O => Hypoxanthine + Ammonium | cytosol | 3.5.4.2 | WP_026696793.1 or WP_026696873.1 | -
HXPRT: Hypoxanthine phosphoribosyltransferase (Hypoxanthine) | Hypoxanthine + 5-Phospho-alpha-D-ribose 1-diphosphate => IMP + Diphosphate | cytosol | 2.4.2.8 | WP_026697770.1 or WP_026698430.1 | -
PUNP5: Purine-nucleoside phosphorylase (Inosine) | Inosine + Phosphate <=> Hypoxanthine + Alpha-D-Ribose 1-phosphate | cytosol | 2.4.2.15 | WP_026696591.1 or WP_026698572.1 | -
PUNP6: Purine-nucleoside phosphorylase (Deoxyinosine) | Deoxyinosine + Phosphate <=> 2-Deoxy-D-ribose 1-phosphate + Hypoxanthine | cytosol | 2.4.2.4 | WP_026696591.1 or WP_026698572.1 | -
DURIPP: Deoxyuridine phosphorylase | Deoxyuridine + Phosphate <=> 2-Deoxy-D-ribose 1-phosphate + Uracil | cytosol | 2.4.2.4 | WP_026696590.1 | -
PUNP2: Purine-nucleoside phosphorylase (Deoxyadenosine) | Deoxyadenosine + Phosphate <=> 2-Deoxy-D-ribose 1-phosphate + Adenine | cytosol | 2.4.2.1 | WP_026696591.1 or WP_026698572.1 | -
PUNP4: Purine-nucleoside phosphorylase (Deoxyguanosine) | Deoxyguanosine + Phosphate <=> 2-Deoxy-D-ribose 1-phosphate + Guanine | cytosol | 2.4.2.4 | WP_026696591.1 or WP_026698572.1 | -
TMDPP: Thymidine phosphorylase | Phosphate + Thymidine <=> 2-Deoxy-D-ribose 1-phosphate + Thymine | cytosol | 2.4.2.4 | WP_026696590.1 | -
GUAD: Guanine deaminase | Guanine + H+ + H2O => Ammonium + Xanthine | cytosol | 3.5.4.3 | WP_084406303.1 | -
XAND: Xanthine dehydrogenase | H2O + Nicotinamide adenine dinucleotide + Xanthine => H+ + Nicotinamide adenine dinucleotide - reduced + Urate | cytosol | 1.17.1.4 | WP_026699119.1 or WP_026699120.1 or WP_026699121.1 or WP_035212513.1 | -
XPPT: Xanthine phosphoribosyltransferase | 5-Phospho-alpha-D-ribose 1-diphosphate + Xanthine => Diphosphate + Xanthosine 5'-phosphate | cytosol | 2.4.2.8 | WP_026698414.1 | -
NTD10: 5'-nucleotidase (XMP) | H2O + Xanthosine 5'-phosphate => Phosphate + Xanthosine | cytosol | 3.1.3.5 | WP_051287833.1 or WP_051287836.1 | -
XTSNH: Xanthosine hydrolase | H2O + Xanthosine => D-Ribose + Xanthine | cytosol | 3.2.2.1 | WP_026697055.1 | -
GUAPRT: Guanine phosphoribosyltransferase | Guanine + 5-Phospho-alpha-D-ribose 1-diphosphate => GMP + Diphosphate | cytosol | 2.4.2.8 | WP_026697770.1 or WP_026698212.1 or WP_026698430.1 | -
GK1: Guanylate kinase (GMP:ATP) | ATP + GMP <=> ADP + GDP | cytosol | 2.7.4.8 | WP_026696208.1 | -
NTD9: 5'-nucleotidase (GMP) | GMP + H2O => Guanosine + Phosphate | cytosol | 3.1.3.5 | WP_051287833.1 or WP_051287836.1 | -
PUNP3: Purine-nucleoside phosphorylase (Guanosine) | Guanosine + Phosphate <=> Guanine + Alpha-D-Ribose 1-phosphate | cytosol | 2.4.2.15 | WP_026696591.1 or WP_026698572.1 | -
PYNP2r: Pyrimidine-nucleoside phosphorylase (uracil) | Phosphate + Uridine <=> Alpha-D-Ribose 1-phosphate + Uracil | cytosol | 2.4.2.3 | WP_026696590.1 | -
UPPRT: Uracil phosphoribosyltransferase | 5-Phospho-alpha-D-ribose 1-diphosphate + Uracil => Diphosphate + UMP | cytosol | 2.4.2.9 | WP_026696190.1 or WP_026698861.1 | -
NTD2: 5'-nucleotidase (UMP) | H2O + UMP => Phosphate + Uridine | cytosol | 3.1.3.5 | WP_026697998.1 or WP_051287833.1 or WP_051287836.1 or WP_084406111.1 | -
URIK1: Uridine kinase  ATPUridine | ATP + Uridine => ADP + H+ + UMP | cytosol | 2.7.1.48 | WP_026698230.1 | -
UMPK: UMP kinase | ATP + UMP <=> ADP + UDP | cytosol | 2.7.4.4 | WP_026696292.1 or WP_026696554.1 | -
URIK2: Uridine kinase (GTP:Uridine) | GTP + Uridine => GDP + H+ + UMP | cytosol | 2.7.1.48 | WP_026698230.1 or WP_026698272.1 | -
ADPT: Adenine phosphoribosyltransferase | Adenine + 5-Phospho-alpha-D-ribose 1-diphosphate => AMP + Diphosphate | cytosol | 2.4.2.8 | WP_026698212.1 | -
CYTK1: Cytidylate kinase (CMP) | ATP + CMP <=> ADP + CDP | cytosol | 2.7.4.25 | WP_026696554.1 | -
NDPK3: Nucleoside-diphosphate kinase (ATP:CDP) | ATP + CDP <=> ADP + CTP | cytosol | 2.7.4.6 | WP_026696537.1 | -
NTP5: Nucleoside-triphosphatase (CTP) | CTP + H2O => CDP + H+ + Phosphate | cytosol | 3.6.1.5 | WP_026696215.1 | -
RNDR3: Ribonucleoside-diphosphate reductase (CDP) | CDP + Reduced thioredoxin => DCDP + H2O + Oxidized thioredoxin | cytosol | 1.17.4.1 | WP_026696677.1 or WP_026697263.1 or (WP_026696919.1 and WP_035211224.1) | -
CYTK2: Cytidylate kinase (dCMP) | ATP + DCMP <=> ADP + DCDP | cytosol | 2.7.4.25 | WP_026696554.1 | -
NDPK7: Nucleoside-diphosphate kinase (ATP:dCDP) | ATP + DCDP <=> ADP + DCTP | cytosol | 2.7.4.6 | WP_026696537.1 | -
NTPP3: Nucleoside triphosphate pyrophosphorylase (dctp) | DCTP + H2O => DCMP + H+ + Diphosphate | cytosol | 3.6.1.65 | WP_026698423.1 | -
NTD3: 5'-nucleotidase (dCMP) | DCMP + H2O => Deoxycytidine + Phosphate | cytosol | 3.1.3.89 | WP_051287836.1 | -
DCYTD: Deoxycytidine deaminase | Deoxycytidine + H+ + H2O => Deoxyuridine + Ammonium | cytosol | 3.5.4.5 | WP_026696743.1 | -
DURIK1: Deoxyuridine kinase (ATP:Deoxyuridine) | ATP + Deoxyuridine => ADP + DUMP + H+ | cytosol | 2.7.1.21 | WP_051288142.1 | -
NTD1: 5'-nucleotidase (dUMP) | DUMP + H2O => Deoxyuridine + Phosphate | cytosol | 3.1.3.89 | WP_026697998.1 or WP_051287836.1 or WP_084406111.1 | -
TMDS: Thymidylate synthase | DUMP + 5,10-Methylenetetrahydrofolate => 7,8-Dihydrofolate + DTMP | cytosol | 2.1.1.45 | WP_026697608.1 or WP_035212216.1 | -
DTMPK: DTMP kinase | ATP + DTMP <=> ADP + DTDP | cytosol | 2.7.4.9 | WP_084406264.1 | -
NDPK4: Nucleoside-diphosphate kinase (ATP:dTDP) | ATP + DTDP <=> ADP + DTTP | cytosol | 2.7.4.6 | WP_026696537.1 | -
NTPP7: Nucleoside triphosphate pyrophosphorylase (dttp) | DTTP + H2O => DTMP + H+ + Diphosphate | cytosol | 3.6.1.19 | WP_026698423.1 | -
NTD5: 5'-nucleotidase (dTMP) | DTMP + H2O => Phosphate + Thymidine | cytosol | 3.1.3.89 | WP_026697998.1 or WP_051287836.1 or WP_084406111.1 | -
TMDK1: Thymidine kinase (ATP:thymidine) | ATP + Thymidine => ADP + DTMP + H+ | cytosol | 2.7.1.21 | WP_051288142.1 | -
URIDK2r: Uridylate kinase (dUMP) | ATP + DUMP <=> ADP + DUDP | cytosol | 2.7.4.9 | WP_026696292.1 or WP_026696554.1 or WP_084406264.1 | -
NDPK6: Nucleoside-diphosphate kinase (ATP:dUDP) | ATP + DUDP <=> ADP + DUTP | cytosol | 2.7.4.6 | WP_026696537.1 | -
NTPP4: Nucleoside triphosphate pyrophosphorylase (ctp) | CTP + H2O => CMP + H+ + Diphosphate | cytosol | 3.6.1.8 | WP_026698423.1 | -
RNTR3: Ribonucleoside triphosphate reductase  CTP | CTP + Reduced thioredoxin => DCTP + H2O + Oxidized thioredoxin | cytosol | 1.17.4.2 | WP_026698244.1 | -
DGUNC: Diguanylate cyclase | 2 GTP => 2 Diphosphate + Cyclic diguanosine monophosphate | cytosol | - | WP_026697173.1 or WP_026697849.1 or WP_026698248.1 or WP_026698692.1 or WP_026698752.1 or WP_035211732.1 or WP_084406116.1 or WP_084406299.1 | -
GTPHs: GTP amine hydrolysis (spontaneous) | GTP + H+ + H2O => Ammonium + XTP | cytosol | - | none (spontaneous) | -
NTPP11: Nucleoside triphosphate pyrophosphorylase (xtp) | H2O + XTP => H+ + Diphosphate + Xanthosine 5'-phosphate | cytosol | 3.6.1.66 | WP_026697279.1 | -
GUACYC: Guanylate cyclase | GTP => 3',5'-Cyclic GMP + Diphosphate | cytosol | 4.6.1.2 | WP_084406339.1 | -
PDE4: 3',5'-cyclic-nucleotide phosphodiesterase | 3',5'-Cyclic GMP + H2O => GMP + H+ | cytosol | 3.1.4.35 | WP_084406138.1 | -
LDGUNPD: Linear diguanylate phosphodiesterase | H2O + 5-Phosphoguanylyl(3->5)guanosine => 2 GMP + H+ | cytosol | - | - | -
NDPK1: Nucleoside-diphosphate kinase (ATP:GDP) | ATP + GDP <=> ADP + GTP | cytosol | 2.7.4.6 | WP_026696537.1 | -
NDPK2: Nucleoside-diphosphate kinase (ATP:UDP) | ATP + UDP <=> ADP + UTP | cytosol | 2.7.4.6 | WP_026696537.1 | -
NTPP8: Nucleoside triphosphate pyrophosphorylase (utp) | H2O + UTP => H+ + Diphosphate + UMP | cytosol | 3.6.1.8 | WP_026698423.1 | -
RNTR4: Ribonucleoside triphosphate reductase  UTP | Reduced thioredoxin + UTP => DUTP + H2O + Oxidized thioredoxin | cytosol | 1.17.4.2 | WP_026698244.1 | -
NNATr: Nicotinate-nucleotide adenylyltransferase | ATP + H+ + Nicotinate D-ribonucleotide <=> Deamino-NAD+ + Diphosphate | cytosol | 2.7.7.18 | WP_026696772.1 | -
NTD4: 5'-nucleotidase (CMP) | CMP + H2O => Cytidine + Phosphate | cytosol | 3.1.3.91 | WP_051287833.1 or WP_051287836.1 | -
CYTD: Cytidine deaminase | Cytidine + H+ + H2O => Ammonium + Uridine | cytosol | 3.5.4.5 | WP_026696743.1 | -
CYTDK1: ATP:cytidine 5'-phosphotransferase | ATP + Cytidine => ADP + CMP + H+ | cytosol | 2.7.1.48 | WP_026698230.1 | -
CYTDK2: Cytidine kinase (GTP) | Cytidine + GTP => CMP + GDP + H+ | cytosol | 2.7.1.48 | WP_026698230.1 or WP_026698272.1 | -
NTD7: 5'-nucleotidase (AMP) | AMP + H2O => Adenosine + Phosphate | cytosol | 3.1.3.5 | WP_051287833.1 or WP_051287836.1 | -
ADNK1: Adenosine kinase | Adenosine + ATP => ADP + AMP + H+ | cytosol | 2.7.1.74 | WP_026696476.1 | -
NTP3: Nucleoside-triphosphatase (GTP) | GTP + H2O => GDP + H+ + Phosphate | cytosol | 3.6.5.6 | WP_026696215.1 | -
NTPP2: Nucleoside triphosphate pyrophosphorylase (gtp) | GTP + H2O => GMP + H+ + Diphosphate | cytosol | 3.6.1.8 | WP_026698423.1 or WP_084406064.1 or WP_084406190.1 | -
NTPP6: Nucleoside triphosphate pyrophosphorylase (atp) | ATP + H2O => AMP + H+ + Diphosphate | cytosol | 3.6.1.8 | WP_026698423.1 | -
RNDR1: Ribonucleoside-diphosphate reductase (ADP) | ADP + Reduced thioredoxin => DADP + H2O + Oxidized thioredoxin | cytosol | 1.17.4.1 | WP_026696677.1 or WP_026697263.1 or (WP_026696919.1 and WP_035211224.1) | -
DADK: Deoxyadenylate kinase | ATP + DAMP <=> ADP + DADP | cytosol | 2.7.4.3 | WP_026696976.1 or WP_051288072.1 | -
NDPK8: Nucleoside-diphosphate kinase (ATP:dADP) | ATP + DADP <=> ADP + DATP | cytosol | 2.7.4.6 | WP_026696537.1 | -
DATPHs: DATP amine hydrolysis (spontaneous) | DATP + H+ + H2O => DITP + Ammonium | cytosol | - | none (spontaneous) | -
NTPP10: Nucleoside triphosphate pyrophosphorylase (ditp) | DITP + H2O => DIMP + H+ + Diphosphate | cytosol | 3.6.1.66 | WP_026697279.1 or WP_026698423.1 | -
NTD12: 5'-nucleotidase (dIMP) | DIMP + H2O => Deoxyinosine + Phosphate | cytosol | - | - | -
NTPP5: Nucleoside triphosphate pyrophosphorylase (datp) | DATP + H2O => DAMP + H+ + Diphosphate | cytosol | 3.6.1.19 | WP_026698423.1 | -
NTD6: 5'-nucleotidase (dAMP) | DAMP + H2O => Deoxyadenosine + Phosphate | cytosol | 3.1.3.89 | WP_051287836.1 | -
RNDR2: Ribonucleoside-diphosphate reductase (GDP) | GDP + Reduced thioredoxin => DGDP + H2O + Oxidized thioredoxin | cytosol | 1.17.4.1 | WP_026696677.1 or WP_026697263.1 or (WP_026696919.1 and WP_035211224.1) | -
DGK1: Deoxyguanylate kinase (dGMP:ATP) | ATP + DGMP <=> ADP + DGDP | cytosol | 2.7.4.8 | WP_026696208.1 | -
NDPK5: Nucleoside-diphosphate kinase (ATP:dGDP) | ATP + DGDP <=> ADP + DGTP | cytosol | 2.7.4.6 | WP_026696537.1 | -
NTPP1: Nucleoside triphosphate pyrophosphorylase (dgtp) | DGTP + H2O => DGMP + H+ + Diphosphate | cytosol | 3.6.1.19 | WP_026698423.1 or WP_084406064.1 or WP_084406190.1 | -
NTD8: 5'-nucleotidase (dGMP) | DGMP + H2O => Deoxyguanosine + Phosphate | cytosol | 3.1.3.89 | WP_051287836.1 | -
RNDR4: Ribonucleoside-diphosphate reductase (UDP) | Reduced thioredoxin + UDP => DUDP + H2O + Oxidized thioredoxin | cytosol | 1.17.4.1 | WP_026696677.1 or WP_026697263.1 or (WP_026696919.1 and WP_035211224.1) | -
RNTR1: Ribonucleoside triphosphate reductase  ATP | ATP + Reduced thioredoxin => DATP + H2O + Oxidized thioredoxin | cytosol | 1.17.4.2 | WP_026698244.1 | -
RNTR2: Ribonucleoside triphosphate reductase  GTP | GTP + Reduced thioredoxin => DGTP + H2O + Oxidized thioredoxin | cytosol | 1.17.4.2 | WP_026698244.1 | -

Genes: WP_026696793.1, WP_026696873.1, WP_026696976.1, WP_084406311.1, WP_084406339.1, WP_026696476.1, WP_026698212.1, WP_026696743.1, WP_026698230.1, WP_026698272.1, WP_026696554.1, WP_051288072.1, WP_026696208.1, WP_026697173.1, WP_026697849.1, WP_026698248.1, WP_026698692.1, WP_026698752.1, WP_035211732.1, WP_084406116.1, WP_084406299.1, WP_084406264.1, WP_051288142.1, WP_026696590.1, WP_084406303.1, WP_026697770.1, WP_026698430.1, WP_026699119.1, WP_026699120.1, WP_026699121.1, WP_035212513.1, WP_026697055.1, WP_026696537.1, WP_026696772.1, WP_026697998.1, WP_051287836.1, WP_084406111.1, WP_051287833.1, WP_026696215.1, WP_026698423.1, WP_084406064.1, WP_084406190.1, WP_026697279.1, WP_026698934.1, WP_084406138.1, WP_026696591.1, WP_026698572.1, WP_026696677.1, WP_026697263.1, WP_026696919.1, WP_035211224.1, WP_026698244.1, WP_026697608.1, WP_035212216.1, WP_026696292.1, WP_026696190.1, WP_026698861.1, WP_026698414.1